Organism: Parabacteroides distasonis ATCC 8503, genome GCF_000012845.1 (Bacteroidota); 6 of 6 orthologous groups of one pathway present.

- GdhA, Glutamate dehydrogenase (COG0334; EC 1.4.1.2;EC 1.4.1.4): BDI_RS19030 (WP_005868539.1, 444 aa), BDI_RS19055 (WP_005858752.1, 444 aa)
- GlnA, Glutamine synthetase (COG0174; EC 6.3.1.2): BDI_RS19645 (WP_012056228.1, 500 aa)
- GltB1, Glutamate synthase domain 1 (COG0067; EC 1.4.1.13): BDI_RS01640 (WP_011965972.1, 1505 aa)
- GltB2, Glutamate synthase domain 2 (COG0069; EC 1.4.1.13): BDI_RS01640 (WP_011965972.1, 1505 aa)
- GltB3, Glutamate synthase domain 3 (COG0070; EC 1.4.1.13): BDI_RS01640 (WP_011965972.1, 1505 aa)
- GltD, NADPH-dependent glutamate synthase small chain (COG0493; EC 1.4.1.13): BDI_RS01635 (WP_011965971.1, 474 aa), BDI_RS18410 (WP_012056133.1, 491 aa)

Pathway or system: Glutamine biosynthesis.
